S-adenosyl-L-methionine biosynthesis in Pediococcus acidilactici DSM 20284

Class: Amino-acid biosynthesis. Proteins placed by automatic annotation (unreviewed entries).

Sub-pathway: S-adenosyl-L-methionine from L-methionine
Step 1 of 1: methionine adenosyltransferase (EC 2.5.1.6). Genes: metK (HMPREF0623_0002, E0NE68)
  L-methionine + ATP + H2O = S-adenosyl-L-methionine + phosphate + diphosphate [RHEA:21080]
